Organism: Listeria fleischmannii 1991. Proteins placed by automatic annotation (unreviewed entries).

Member: D-alanine--D-alanine ligase (EC 6.3.2.4). Genes: ddl (X560_1805, A0A0J8GD78)
  2 D-alanine + ATP = D-alanyl-D-alanine + ADP + phosphate + H(+) [RHEA:11224]
Member: UDP-N-acetylmuramate dehydrogenase (EC 1.3.1.98). Genes: murB (X560_0569, A0A0J8J7Y5)
  UDP-N-acetyl-alpha-D-muramate + NADP(+) = UDP-N-acetyl-3-O-(1-carboxyvinyl)-alpha-D-glucosamine + NADPH + H(+) [RHEA:12248]
Member: glutamate racemase (EC 5.1.1.3). Genes: murI (X560_0420, A0A0J8GEC4)
  L-glutamate = D-glutamate [RHEA:12813]
Member: UDP-N-acetylmuramoyl-L-alanine--D-glutamate ligase (EC 6.3.2.9). Genes: murD (X560_1395, A0A0J8J557)
  UDP-N-acetyl-alpha-D-muramoyl-L-alanine + D-glutamate + ATP = UDP-N-acetyl-alpha-D-muramoyl-L-alanyl-D-glutamate + ADP + phosphate + H(+) [RHEA:16429]
Member: UDP-N-acetylglucosamine 1-carboxyvinyltransferase (EC 2.5.1.7). Genes: murA (X560_1546, A0A0J8GGH2), murA (X560_1524, A0A0J8J670)
  phosphoenolpyruvate + UDP-N-acetyl-alpha-D-glucosamine = UDP-N-acetyl-3-O-(1-carboxyvinyl)-alpha-D-glucosamine + phosphate [RHEA:18681]
Member: UDP-N-acetylmuramate--L-alanine ligase (EC 6.3.2.8). Genes: murC (X560_0478, A0A0J8GDN0)
  UDP-N-acetyl-alpha-D-muramate + L-alanine + ATP = UDP-N-acetyl-alpha-D-muramoyl-L-alanine + ADP + phosphate + H(+) [RHEA:23372]
Member: UDP-N-acetylmuramoyl-L-alanyl-D-glutamate--2,6-diaminopimelate ligase (EC 6.3.2.13). Genes: murE (X560_1393, A0A0J8GEQ0)
  UDP-N-acetyl-alpha-D-muramoyl-L-alanyl-D-glutamate + meso-2,6-diaminopimelate + ATP = UDP-N-acetyl-alpha-D-muramoyl-L-alanyl-gamma-D-glutamyl-meso-2,6-diaminopimelate + ADP + phosphate + H(+) [RHEA:23676]
Member: UDP-N-acetylmuramoyl-tripeptide--D-alanyl-D-alanine ligase (EC 6.3.2.10). Genes: murF (X560_1806, A0A0J8G8I8)
  D-alanyl-D-alanine + UDP-N-acetyl-alpha-D-muramoyl-L-alanyl-gamma-D-glutamyl-meso-2,6-diaminopimelate + ATP = UDP-N-acetyl-alpha-D-muramoyl-L-alanyl-gamma-D-glutamyl-meso-2,6-diaminopimeloyl-D-alanyl-D-alanine + ADP + phosphate + H(+) [RHEA:28374]
Member: phospho-N-acetylmuramoyl-pentapeptide-transferase (EC 2.7.8.13). Genes: mraY (X560_1394, A0A0J8G9W3)
  UDP-N-acetyl-alpha-D-muramoyl-L-alanyl-gamma-D-glutamyl-meso-2,6-diaminopimeloyl-D-alanyl-D-alanine + di-trans,octa-cis-undecaprenyl phosphate = di-trans,octa-cis-undecaprenyl diphospho-N-acetyl-alpha-D-muramoyl-L-alanyl-D-glutamyl-meso-2,6-diaminopimeloyl-D-alanyl-D-alanine + UMP [RHEA:28386]
Member: undecaprenyldiphospho-muramoylpentapeptide beta-N-acetylglucosaminyltransferase (EC 2.4.1.227). Genes: murG (X560_1396, A0A0J8G9P5)
  di-trans,octa-cis-undecaprenyl diphospho-N-acetyl-alpha-D-muramoyl-L-alanyl-D-glutamyl-meso-2,6-diaminopimeloyl-D-alanyl-D-alanine + UDP-N-acetyl-alpha-D-glucosamine = di-trans,octa-cis-undecaprenyl diphospho-[N-acetyl-alpha-D-glucosaminyl-(1->4)]-N-acetyl-alpha-D-muramoyl-L-alanyl-D-glutamyl-meso-2,6-diaminopimeloyl-D-alanyl-D-alanine + UDP + H(+) [RHEA:31227]
Other members. Genes: X560_0898 (A0A0J8J7J2)

Pathway: peptidoglycan biosynthesis (cell wall biogenesis) in Listeria fleischmannii 1991.
